Transcription-Coupled Nucleotide Excision Repair (TC-NER)

Organism: Schizosaccharomyces pombe
Source: Reactome R-SPO-6781827; GO: transcription-coupled nucleotide-excision repair (GO:0006283)

Inferred computationally, by protein orthology, from the curated human pathway; names of forms and residue numbers follow that pathway's proteins.

Parent pathway: Nucleotide Excision Repair
Sub-pathways:
- Formation of TC-NER Pre-Incision Complex (followed by: Dual incision in TC-NER)
- Dual incision in TC-NER (followed by: Gap-filling DNA repair synthesis and ligation in TC-NER)
- Gap-filling DNA repair synthesis and ligation in TC-NER

Evidence (PubMed): 19023283, 3466163, 24954209, 11823795, 23906714

Genes (sub-pathways included) (57): bye1, cdc1, cdc17, cdc27, cdm1, ckn1, crk1, cwf11, cwf12, cwf3, ddb1, dpb2, dpb3, dpb4, mcs2, mug40, pcn1, pcu4, pmh1, pol2, pol3, prp19, ptr8, rad13, rad15, rad16, rbx1, rfc1, rfc2, rfc3, rfc4, rfc5, rhp14, rhp26, rpb1, rpb10, rpb11, rpb2, rpb3, rpb4, rpb5, rpb6, rpb7, rpb8, rpb9, rpc10, ssb2, ssb3, ssl1, swi10, tfb1, tfb2, tfb4, tfb5, tfs1, ubp5, wis2